Target: Or5h26
Organism: Mus musculus (translated from human by orthology)
Evidence: text mining, prediction, high-throughput screens or automatic expansion of pathway diagrams; not curated as such by hand
Identifier: E9PYP4

Text-mined or predicted regulation:
1. Transcription factors without a cited paper, each regulates transcription of Or5h26: Ctcf, Egr1 [PAZAR, DoRothEA confidence D]